A KEGG organism pathway
Organism: Opitutus terrae (Prokaryotes > Bacteria > Verrucomicrobiota > Opitutus)
Projected from a reference pathway through KEGG orthologs, so not all of it need apply to this organism.

Interactions and regulation (reference wiring, genes placed by orthology)
- Oter_2934 [cheA]/Oter_0433 [cheA] activates Oter_2837 [cheY] group (Oter_2837 [cheY], Oter_1263 [cheY], Oter_3857 [cheY], Oter_2939 [cheY], Oter_0064 [cheY], Oter_2832 [cheY], Oter_3074 [cheY]) and Oter_0429 [cheB]/Oter_2938 [cheB] by phosphorylation.
- Oter_0429 [cheB]/Oter_2938 [cheB] activates and inhibits Oter_0815 [mcp] group (Oter_0815 [mcp], Oter_2936 [mcp], Oter_4099 [mcp], Oter_0384 [mcp]) by demethylation.
- Oter_0815 [mcp] group activates the complex of Oter_0434 [cheW]/Oter_0365 [cheW]/Oter_2935 [cheW] + Oter_2934 [cheA]/Oter_0433 [cheA].
- Oter_2837 [cheY] group acts indirectly on the complex of Oter_0411 [fliN] + Oter_0412 [fliM] + Oter_0423 [fliG].
- Oter_2837 [cheY] group dissociates from Oter_2940 [cheC].
- Oter_2940 [cheC] binds Oter_0431 [cheD]/Oter_3472 [cheD].
- Oter_0431 [cheD]/Oter_3472 [cheD] activates Oter_0815 [mcp] group.
- The complex of Oter_0411 [fliN] + Oter_0412 [fliM] + Oter_0423 [fliG] acts indirectly on the complex of Oter_0401 [motA] + Oter_0400 [motB].
- Oter_2937 [cheR]/Oter_0428 [cheR]/Oter_3576 [cheR] activates and inhibits Oter_0815 [mcp] group by methylation.
- Oter_4092 [cheX]/Oter_0436 [cheX] inhibits Oter_2837 [cheY] group by dephosphorylation.
- Oter_0411 [fliN] inhibits Oter_2837 [cheY] group by dephosphorylation.
- D-Ribose activates Oter_3320 [rbsB] group (Oter_3320 [rbsB], Oter_0048 [rbsB], Oter_0165 [rbsB], Oter_3333 [rbsB]).

Genes
- Oter_0815: methyl-accepting chemotaxis sensory transducer [K03406]
- Oter_2936: methyl-accepting chemotaxis sensory transducer [K03406]
- Oter_4099: methyl-accepting chemotaxis sensory transducer [K03406]
- Oter_0384: methyl-accepting chemotaxis sensory transducer [K03406]
- Oter_3320: periplasmic binding protein/LacI transcriptional regulator [K10439]
- Oter_0048: putative D-ribose-binding periplasmic protein [K10439]
- Oter_0165: periplasmic binding protein/LacI transcriptional regulator [K10439]
- Oter_3333: periplasmic binding protein/LacI transcriptional regulator [K10439]
- Oter_2934: CheA signal transduction histidine kinase [K03407; EC 2.7.13.3]
- Oter_0433: CheA signal transduction histidine kinase [K03407; EC 2.7.13.3]
- Oter_0434: CheW protein [K03408]
- Oter_0365: CheW protein [K03408]
- Oter_2935: CheW protein [K03408]
- Oter_2837: response regulator receiver protein [K03413]
- Oter_1263: response regulator receiver protein [K03413]
- Oter_3857: response regulator receiver protein [K03413]
- Oter_2939: response regulator receiver protein [K03413]
- Oter_0064: response regulator receiver protein [K03413]
- Oter_2832: response regulator receiver protein [K03413]
- Oter_3074: response regulator receiver protein [K03413]
- Oter_2940: CheC, inhibitor of MCP methylation [K03410]
- Oter_4092: conserved hypothetical protein [K03409]
- Oter_0436: conserved hypothetical protein [K03409]
- Oter_0429: response regulator receiver modulated CheB methylesterase [K03412; EC 3.1.1.61, 3.5.1.44]
- Oter_2938: response regulator receiver modulated CheB methylesterase [K03412; EC 3.1.1.61, 3.5.1.44]
- Oter_0431: CheD [K03411; EC 3.5.1.44]
- Oter_3472: CheD [K03411; EC 3.5.1.44]
- Oter_2937: MCP methyltransferase, CheR-type [K00575; EC 2.1.1.80]
- Oter_0428: MCP methyltransferase, CheR-type [K00575; EC 2.1.1.80]
- Oter_3576: MCP methyltransferase, CheR-type [K00575; EC 2.1.1.80]
- Oter_0423: flagellar motor switch protein FliG [K02410]
- Oter_0412: flagellar motor switch protein FliM [K02416]
- Oter_0411: flagellar motor switch protein FliN [K02417]
- Oter_0401: MotA/TolQ/ExbB proton channel [K02556]
- Oter_0400: OmpA/MotB domain protein [K02557]

This pathway is Bacterial chemotaxis - Opitutus terrae.
KEGG pathway ote02030
Class: Cellular Processes > Cell motility
